Gut microbiome atlas model msp_0085: Phosphonate and phosphinate metabolism
Organism: unclassified Eisenbergiella (metagenomic species pangenome msp_0085)
4 reactions.
The model file names no subsystems; reactions are grouped by the subsystem or pathway that their identifiers have in BiGG, VMH, KEGG or MetaCyc, so a group may be only a fragment of its pathway.

reaction | equation | compartment | EC | gene rule | PMID
rxn02845: 3-phosphonopyruvate carboxy-lyase | H+ + 3-Phosphonopyruvate => CO2 + Phosphonoacetaldehyde | cytosol | 4.1.1.82 | - | -
rxn00537: 2-Phosphonoacetaldehyde phosphonohydrolase | H2O + Phosphonoacetaldehyde => Phosphate + Acetaldehyde | cytosol | 3.11.1.1 | - | -
rxn02900: (2-Aminoethyl)phosphonate:pyruvate aminotransferase | Pyruvate + Ciliatine <=> L-Alanine + Phosphonoacetaldehyde | cytosol | 2.6.1.37 | - | -
rxn14043: acetyl-CoA:demethylphosphinothricin N-acetyltransferase | Acetyl-CoA + Demethylphosphinothricin <=> CoA + N-Adpt | cytosol | 2.3.1.-, 2.3.1.183 | - | -